Adenosylcobalamin biosynthesis in Companilactobacillus suantsaicola

Class: Cofactor biosynthesis. Proteins placed by automatic annotation (unreviewed entries).

Sub-pathway: adenosylcobalamin from cob(II)yrinate a,c-diamide
Step 2 of 7: corrinoid adenosyltransferase (EC 2.5.1.17). Genes: EGT49_09845 (A0A4Z0JI47)
  2 cob(II)alamin + reduced [electron-transfer flavoprotein] + 2 ATP = 2 adenosylcob(III)alamin + 2 triphosphate + oxidized [electron-transfer flavoprotein] + 3 H(+) [RHEA:28671]
  2 cob(II)yrinate a,c diamide + reduced [electron-transfer flavoprotein] + 2 ATP = 2 adenosylcob(III)yrinate a,c-diamide + 2 triphosphate + oxidized [electron-transfer flavoprotein] + 3 H(+) [RHEA:11528]
